A KEGG organism pathway
Organism: Zalophus californianus (California sea lion) (Eukaryotes > Animals > Mammals > Carnivora)
Projected from a reference pathway through KEGG orthologs, so not all of it need apply to this organism.

Interactions and regulation (reference wiring, genes placed by orthology):
* Key: -> activation, -| inhibition, => induced expression, =| repressed expression, --- binding, -+- dissociation, ..> indirect effect, -/- lost interaction, ... state change.
* L-Glutamate -> GRM2/GRM3
* GRM2/GRM3 -> GNAI1/GNAI2/GNAI3
* GNAI1/GNAI2/GNAI3 -| ADCY5
* ADCY5 -> 3',5'-Cyclic AMP
* 3',5'-Cyclic AMP -> PRKACA/PRKACB
* Dopamine -> DRD1; DRD2
* DRD2 -> GNAI1/GNAI2/GNAI3
* DRD1 -> GNAS/113936968 [GNAS]
* GNAS/113936968 [GNAS] -> ADCY5
* Cocaine (USP) -| SLC6A3
* PRKACA/PRKACB -> CREB1 group (CREB1, ATF2, ATF4, CREB3L2, CREB3L1, CREB3L3, CREB3L4, CREB3, CREB5, ATF6B)
* CREB1 group => PDYN; BDNF
* GPSM1 -| GNAI1/GNAI2/GNAI3
* RGS9 -| GNAI1/GNAI2/GNAI3
* GRIN1 group (GRIN1, GRIN2A, GRIN2B, GRIN2C, GRIN2D, GRIN3A, GRIN3B) --- DLG4
* CDK5R1 --- CDK5
* CDK5 -> DLG4; PPP1R1B (phosphorylation)
* PPP1R1B -| PRKACA/PRKACB
* the complex of JUN + FOSB => GRIA2; NFKB1/RELA; CDK5

Genes:
* 113930699: amine oxidase [flavin-containing] A [K00274; EC 1.4.3.4]
* MAOB (113930952): amine oxidase [flavin-containing] B isoform X1 [K00274; EC 1.4.3.4]
* TH (113914758): tyrosine 3-monooxygenase isoform X1 [K00501; EC 1.14.16.2]
* DDC (113911493): aromatic-L-amino-acid decarboxylase isoform X1 [K01593; EC 4.1.1.28, 4.1.1.105]
* CDK5 (113911329): cyclin-dependent-like kinase 5 [K02090; EC 2.7.11.22]
* NFKB1 (113924266): nuclear factor NF-kappa-B p105 subunit isoform X1 [K02580]
* DRD1 (113928441): D(1A) dopamine receptor [K04144]
* DRD2 (113914504): D(2) dopamine receptor isoform X1 [K04145]
* PRKACA (113916866): cAMP-dependent protein kinase catalytic subunit alpha isoform X1 [K04345; EC 2.7.11.11]
* PRKACB (113931821): LOW QUALITY PROTEIN: cAMP-dependent protein kinase catalytic subunit beta [K04345; EC 2.7.11.11]
* BDNF (113913517): brain-derived neurotrophic factor isoform X1 [K04355]
* ATF4 (113921771): cyclic AMP-dependent transcription factor ATF-4 [K04374]
* JUN (113939569): transcription factor AP-1 [K04448]
* ATF2 (113919173): cyclic AMP-dependent transcription factor ATF-2 isoform X1 [K04450]
* GRM2 (113917671): metabotropic glutamate receptor 2 [K04605]
* GRM3 (113911531): metabotropic glutamate receptor 3 isoform X1 [K04606]
* GNAI1 (113911420): guanine nucleotide-binding protein G(i) subunit alpha-1 [K04630]
* GNAI2 (113917448): guanine nucleotide-binding protein G(i) subunit alpha-2 [K04630]
* GNAI3 (113930637): guanine nucleotide-binding protein G(i) subunit alpha [K04630]
* GNAS (113936966): guanine nucleotide-binding protein G(s) subunit alpha isoforms XLas isoform X1 [K04632]
* 113936968: guanine nucleotide-binding protein G(s) subunit alpha [K04632]
* RELA (113914948): transcription factor p65 [K04735]
* SLC6A3 (113929486): sodium-dependent dopamine transporter [K05036]
* GRIA2 (113924448): glutamate receptor 2 isoform X1 [K05198]
* GRIN1 (113934578): glutamate receptor ionotropic, NMDA 1 isoform X1 [K05208]
* GRIN2A (113933111): glutamate receptor ionotropic, NMDA 2A [K05209]
* GRIN2B (113921994): glutamate receptor ionotropic, NMDA 2B [K05210]
* GRIN2C (113939696): glutamate receptor ionotropic, NMDA 2C [K05211]
* GRIN2D (113936426): glutamate receptor ionotropic, NMDA 2D [K05212]
* GRIN3A (113934907): glutamate receptor ionotropic, NMDA 3A isoform X1 [K05213]
* GRIN3B (113917422): LOW QUALITY PROTEIN: glutamate receptor ionotropic, NMDA 3B [K05214]
* CREB1 (113919503): cyclic AMP-responsive element-binding protein 1 isoform X1 [K05870]
* ADCY5 (113917313): adenylate cyclase type 5 [K08045; EC 4.6.1.1]
* SLC18A2 (113918955): synaptic vesicular amine transporter isoform X1 [K08155]
* SLC18A1 (113925181): chromaffin granule amine transporter isoform X1 [K08155]
* FOSB (113935326): protein fosB isoform X1 [K09029]
* CREB5 (113911563): cyclic AMP-responsive element-binding protein 5 isoform X1 [K09047]
* CREB3L2 (113911293): cyclic AMP-responsive element-binding protein 3-like protein 2 isoform X1 [K09048]
* CREB3L1 (113914325): cyclic AMP-responsive element-binding protein 3-like protein 1 [K09048]
* CREB3L3 (113917002): cyclic AMP-responsive element-binding protein 3-like protein 3 isoform X1 [K09048]
* CREB3L4 (113933699): cyclic AMP-responsive element-binding protein 3-like protein 4 isoform X1 [K09048]
* CREB3 (113934022): cyclic AMP-responsive element-binding protein 3 [K09048]
* ATF6B (113926300): cyclic AMP-dependent transcription factor ATF-6 beta isoform X1 [K09049]
* CDK5R1 (113908192): cyclin-dependent kinase 5 activator 1 [K11716]
* DLG4 (113939371): disks large homolog 4 isoform X1 [K11828]
* RGS9 (113939483): regulator of G-protein signaling 9 [K13765]
* PPP1R1B (113938980): protein phosphatase 1 regulatory subunit 1B isoform X1 [K15494]
* GPSM1 (113934989): G-protein signaling modulator 1 [K15839]
* PDYN (113938710): proenkephalin-B [K15840]

This pathway is Cocaine addiction - Zalophus californianus (California sea lion).
KEGG pathway zca05030
Class: Human Diseases > Substance dependence
